# Amino sugar and nucleotide sugar metabolism - Selaginella moellendorffii
KEGG pathway smo00520
Organism: Selaginella moellendorffii (Eukaryotes > Plants > other Vascular plants > Ferns)
Derived from the reference map by orthology, which does not show that the pathway is active here.
Class: Metabolism > Glycan biosynthesis and metabolism

[UDP-GlcNAc biosynthesis, eukaryotes, Fru-6P => UDP-GlcNAc (module M00892, complete in this genome)]
1. D-Fructose 6-phosphate => D-Glucosamine 6-phosphate. L-Glutamine + D-Fructose 6-phosphate <=> L-Glutamate + D-Glucosamine 6-phosphate (R00768, EC 2.6.1.16). Catalysed by glutamine---fructose-6-phosphate transaminase (isomerizing): SELMODRAFT_182516, SELMODRAFT_269710.
2. D-Glucosamine 6-phosphate => N-Acetyl-D-glucosamine 6-phosphate. Acetyl-CoA + D-Glucosamine 6-phosphate <=> CoA + N-Acetyl-D-glucosamine 6-phosphate (R02058, EC 2.3.1.4). Catalysed by glucosamine-phosphate N-acetyltransferase: SELMODRAFT_76289, SELMODRAFT_83262.
3. N-Acetyl-D-glucosamine 6-phosphate <=> N-Acetyl-alpha-D-glucosamine 1-phosphate (R08193, EC 5.4.2.3). Catalysed by phosphoacetylglucosamine mutase: SELMODRAFT_105120, SELMODRAFT_125464.
4. N-Acetyl-alpha-D-glucosamine 1-phosphate => UDP-N-acetyl-alpha-D-glucosamine. UTP + N-Acetyl-alpha-D-glucosamine 1-phosphate <=> Diphosphate + UDP-N-acetyl-alpha-D-glucosamine (R00416, EC 2.7.7.23). Catalysed by UDP-N-acetylglucosamine/UDP-N-acetylgalactosamine diphosphorylase: SELMODRAFT_167999, SELMODRAFT_95719.

[UDP-Glc biosynthesis, Glc => UDP-Glc (module M00549, complete in this genome)]
1. alpha-D-Glucose => alpha-D-Glucose 6-phosphate. ATP + alpha-D-Glucose <=> ADP + alpha-D-Glucose 6-phosphate (R01786, EC 2.7.1.1). Catalysed by hexokinase: SELMODRAFT_117919, SELMODRAFT_150326, SELMODRAFT_231902, SELMODRAFT_232972, SELMODRAFT_234446, SELMODRAFT_269299, SELMODRAFT_269350, SELMODRAFT_441916.
2. alpha-D-Glucose 6-phosphate <=> D-Glucose 1-phosphate. D-Glucose 1-phosphate <=> alpha-D-Glucose 6-phosphate (R00959, EC 5.4.2.2). Catalysed by phosphoglucomutase: SELMODRAFT_269569, SELMODRAFT_270074, SELMODRAFT_81154, SELMODRAFT_86058.
3. D-Glucose 1-phosphate <=> UDP-glucose. UTP + D-Glucose 1-phosphate <=> Diphosphate + UDP-glucose (R00289, EC 2.7.7.64, 2.7.7.9). Catalysed by UTP--glucose-1-phosphate uridylyltransferase: SELMODRAFT_165987, SELMODRAFT_174313; UDP-sugar pyrophosphorylase: SELMODRAFT_100378, SELMODRAFT_118485.

[UDP-Xyl/L-Ara biosynthesis, UDP-Glc => UDP-Xyl => UDP-L-Ala (module M00997, complete in this genome)]
1. UDP-glucose => UDP-glucuronate. UDP-glucose + H2O + 2 NAD+ <=> UDP-glucuronate + 2 NADH + 2 H+ (R00286, EC 1.1.1.22). Catalysed by UDPglucose 6-dehydrogenase: SELMODRAFT_172186, SELMODRAFT_84327.
2. UDP-glucuronate => UDP-D-xylose. UDP-glucuronate <=> UDP-D-xylose + CO2 (R01384, EC 4.1.1.35). Catalysed by UDP-glucuronate decarboxylase: SELMODRAFT_154643, SELMODRAFT_267191, SELMODRAFT_267587, SELMODRAFT_270121, SELMODRAFT_411672, SELMODRAFT_438351, SELMODRAFT_443053; UDP-apiose/xylose synthase: SELMODRAFT_134390, SELMODRAFT_178068.
3. UDP-D-xylose <=> UDP-L-arabinose. UDP-L-arabinose <=> UDP-D-xylose (R01473, EC 5.1.3.5). Catalysed by UDP-arabinose 4-epimerase: SELMODRAFT_267212, SELMODRAFT_429034.

[GDP-Man biosynthesis, Man => GDP-Man (module M01015, complete in this genome)]
1. D-Mannose => D-Mannose 6-phosphate. ATP + D-Mannose <=> ADP + D-Mannose 6-phosphate (R01326, EC 2.7.1.1). Catalysed by hexokinase: SELMODRAFT_117919, SELMODRAFT_150326, SELMODRAFT_231902, SELMODRAFT_232972, SELMODRAFT_234446, SELMODRAFT_269299, SELMODRAFT_269350, SELMODRAFT_441916.
2. D-Mannose 6-phosphate <=> D-Mannose 1-phosphate (R01818, EC 5.4.2.8). Catalysed by phosphomannomutase: SELMODRAFT_163852, SELMODRAFT_86440.
3. D-Mannose 1-phosphate <=> GDP-mannose. GTP + D-Mannose 1-phosphate <=> Diphosphate + GDP-mannose (R00885, EC 2.7.7.13). Catalysed by mannose-1-phosphate guanylyltransferase: SELMODRAFT_104991, SELMODRAFT_168373, SELMODRAFT_182999, SELMODRAFT_185648, SELMODRAFT_267755, SELMODRAFT_271290.

[UDP-L-Ara biosynthesis, L-Ala => UDP-L-Ala (module M00998, complete in this genome)]
1. L-Arabinose => beta-L-Arabinose 1-phosphate. ATP + L-Arabinose <=> ADP + beta-L-Arabinose 1-phosphate (R01754, EC 2.7.1.46). Catalysed by L-arabinokinase: SELMODRAFT_98990.
2. beta-L-Arabinose 1-phosphate <=> UDP-L-arabinose. UTP + beta-L-Arabinose 1-phosphate <=> Diphosphate + UDP-L-arabinose (R03077, EC 2.7.7.64). Catalysed by UDP-sugar pyrophosphorylase: SELMODRAFT_100378, SELMODRAFT_118485.

[UDP-GlcA biosynthesis, myo-inositol => GlcA => UDP-GlcA (module M00994, complete in this genome)]
1. myo-Inositol => D-Glucuronate. myo-Inositol + Oxygen <=> D-Glucuronate + H2O (R01184, EC 1.13.99.1). Catalysed by inositol oxygenase: SELMODRAFT_176725, SELMODRAFT_230879.
2. D-Glucuronate => D-Glucuronate 1-phosphate. ATP + D-Glucuronate <=> ADP + D-Glucuronate 1-phosphate (R01476, EC 2.7.1.43). Catalysed by glucuronokinase: SELMODRAFT_232550, SELMODRAFT_413887.
3. D-Glucuronate 1-phosphate <=> UDP-glucuronate. UTP + D-Glucuronate 1-phosphate <=> Diphosphate + UDP-glucuronate (R01381, EC 2.7.7.64). Catalysed by UDP-sugar pyrophosphorylase: SELMODRAFT_100378, SELMODRAFT_118485.

[Further reactions]
- N-Acetyl-alpha-D-galactosamine 1-phosphate <=> UDP-N-acetyl-D-galactosamine. UTP + N-Acetyl-alpha-D-galactosamine 1-phosphate <=> Diphosphate + UDP-N-acetyl-D-galactosamine (R10183, EC 2.7.7.83). Catalysed by UDP-N-acetylglucosamine/UDP-N-acetylgalactosamine diphosphorylase: SELMODRAFT_167999, SELMODRAFT_95719.
- N-Acetyl-D-glucosamine => N-Acetyl-D-glucosamine 6-phosphate. ATP + N-Acetyl-D-glucosamine <=> ADP + N-Acetyl-D-glucosamine 6-phosphate (R01201, EC 2.7.1.59). Catalysed by N-acetylglucosamine kinase: SELMODRAFT_126668, SELMODRAFT_137537.
- D-Fructose 6-phosphate <=> D-Mannose 6-phosphate. D-Mannose 6-phosphate <=> D-Fructose 6-phosphate (R00772, EC 5.3.1.8). Catalysed by mannose-6-phosphate isomerase: SELMODRAFT_125724, SELMODRAFT_129293.
- alpha-D-Galactose 1-phosphate <=> UDP-alpha-D-galactose. UDP-glucose + alpha-D-Galactose 1-phosphate <=> D-Glucose 1-phosphate + UDP-alpha-D-galactose (R00955, EC 2.7.7.12). Catalysed by UDPglucose--hexose-1-phosphate uridylyltransferase: SELMODRAFT_119267, SELMODRAFT_423245.
- UDP-glucuronate <=> UDP-D-galacturonate (R01385, EC 5.1.3.6). Catalysed by UDP-glucuronate 4-epimerase: SELMODRAFT_136684, SELMODRAFT_266836, SELMODRAFT_410042, SELMODRAFT_414336, SELMODRAFT_414341, SELMODRAFT_426374, SELMODRAFT_77268, SELMODRAFT_84174, SELMODRAFT_89938, SELMODRAFT_93183.
- UDP-glucose <=> UDP-alpha-D-galactose (R00291, EC 5.1.3.2). Catalysed by UDP-glucose 4-epimerase: SELMODRAFT_178982, SELMODRAFT_438368.
- Chitin => N-Acetyl-D-glucosamine. Chitin + H2O <=> N-Acetyl-D-glucosamine + Chitin (R01206, EC 3.2.1.14). Catalysed by chitinase: SELMODRAFT_100091, SELMODRAFT_110031, SELMODRAFT_126203, SELMODRAFT_127021, SELMODRAFT_15164, SELMODRAFT_15256, SELMODRAFT_15257, SELMODRAFT_231185, SELMODRAFT_232123, SELMODRAFT_232562, SELMODRAFT_232630, SELMODRAFT_232631, SELMODRAFT_234686, SELMODRAFT_236614, SELMODRAFT_236715, SELMODRAFT_23985, SELMODRAFT_36339, SELMODRAFT_36340, SELMODRAFT_409562, SELMODRAFT_410071, SELMODRAFT_410072, SELMODRAFT_414310, SELMODRAFT_4297, SELMODRAFT_4298, SELMODRAFT_4300, SELMODRAFT_4304, SELMODRAFT_4306, SELMODRAFT_4312, SELMODRAFT_4313, SELMODRAFT_4314, SELMODRAFT_4316, SELMODRAFT_4317, SELMODRAFT_4332, SELMODRAFT_4754, SELMODRAFT_55473, SELMODRAFT_55474, SELMODRAFT_92194; basic endochitinase B: SELMODRAFT_145836, SELMODRAFT_14768, SELMODRAFT_229504, SELMODRAFT_269217, SELMODRAFT_443112, SELMODRAFT_446851.
- D-Glucosamine => D-Glucosamine 6-phosphate. ATP + D-Glucosamine <=> ADP + D-Glucosamine 6-phosphate (R01961, EC 2.7.1.1). Catalysed by hexokinase: SELMODRAFT_117919, SELMODRAFT_150326, SELMODRAFT_231902, SELMODRAFT_232972, SELMODRAFT_234446, SELMODRAFT_269299, SELMODRAFT_269350, SELMODRAFT_441916.
- Chitin => Chitobiose. Chitin + H2O <=> Chitobiose + Chitin (R02334, EC 3.2.1.14). Catalysed by chitinase: SELMODRAFT_100091, SELMODRAFT_110031, SELMODRAFT_126203, SELMODRAFT_127021, SELMODRAFT_15164, SELMODRAFT_15256, SELMODRAFT_15257, SELMODRAFT_231185, SELMODRAFT_232123, SELMODRAFT_232562, SELMODRAFT_232630, SELMODRAFT_232631, SELMODRAFT_234686, SELMODRAFT_236614, SELMODRAFT_236715, SELMODRAFT_23985, SELMODRAFT_36339, SELMODRAFT_36340, SELMODRAFT_409562, SELMODRAFT_410071, SELMODRAFT_410072, SELMODRAFT_414310, SELMODRAFT_4297, SELMODRAFT_4298, SELMODRAFT_4300, SELMODRAFT_4304, SELMODRAFT_4306, SELMODRAFT_4312, SELMODRAFT_4313, SELMODRAFT_4314, SELMODRAFT_4316, SELMODRAFT_4317, SELMODRAFT_4332, SELMODRAFT_4754, SELMODRAFT_55473, SELMODRAFT_55474, SELMODRAFT_92194; basic endochitinase B: SELMODRAFT_145836, SELMODRAFT_14768, SELMODRAFT_229504, SELMODRAFT_269217, SELMODRAFT_443112, SELMODRAFT_446851.
- Chitobiose => N-Acetyl-D-glucosamine. Chitobiose + H2O <=> 2 N-Acetyl-D-glucosamine (R00022, EC 3.2.1.52). Catalysed by hexosaminidase: SELMODRAFT_117332, SELMODRAFT_422139, SELMODRAFT_422155, SELMODRAFT_422160, SELMODRAFT_423424, SELMODRAFT_429306, SELMODRAFT_429308, SELMODRAFT_429321, SELMODRAFT_429325, SELMODRAFT_441789, SELMODRAFT_445016, SELMODRAFT_445341.
- alpha-D-Glucose 6-phosphate <=> beta-D-Fructose 6-phosphate (R02740, EC 5.3.1.9). Catalysed by glucose-6-phosphate isomerase: SELMODRAFT_104526, SELMODRAFT_108783, SELMODRAFT_147101, SELMODRAFT_409075, SELMODRAFT_89539.
- alpha-D-Glucose 6-phosphate <=> D-Fructose 6-phosphate (R13199, EC 5.3.1.9). Catalysed by glucose-6-phosphate isomerase: SELMODRAFT_104526, SELMODRAFT_108783, SELMODRAFT_147101, SELMODRAFT_409075, SELMODRAFT_89539.
- D-Glucose 1-phosphate <=> ADP-glucose. ATP + D-Glucose 1-phosphate <=> Diphosphate + ADP-glucose (R00948, EC 2.7.7.27). Catalysed by glucose-1-phosphate adenylyltransferase: SELMODRAFT_115472, SELMODRAFT_117069, SELMODRAFT_129625, SELMODRAFT_138695, SELMODRAFT_149205, SELMODRAFT_169778, SELMODRAFT_231637, SELMODRAFT_233627, SELMODRAFT_267891.
- UDP-glucose => UDP-6-sulfoquinovose. UDP-glucose + Sulfite <=> UDP-6-sulfoquinovose + H2O (R05775, EC 3.13.1.1). Catalysed by UDP-sulfoquinovose synthase: SELMODRAFT_179226, SELMODRAFT_234929.
- UDP-glucuronate => UDP-apiose. UDP-glucuronate <=> UDP-apiose + CO2 (R01386). Catalysed by UDP-apiose/xylose synthase: SELMODRAFT_134390, SELMODRAFT_178068.
- 1,4-beta-D-Xylan => D-Xylose. D-Xylose + 1,4-beta-D-Xylan <=> 1,4-beta-D-Xylan + H2O (R01433, EC 3.2.1.37). Catalysed by xylan 1,4-beta-xylosidase: SELMODRAFT_101733, SELMODRAFT_112087, SELMODRAFT_419541, SELMODRAFT_426206, SELMODRAFT_426207, SELMODRAFT_80102.
- UDP-L-arabinose <=> UDP-L-arabinofuranose (R09009, EC 5.4.99.30). Catalysed by reversibly glycosylated polypeptide / UDP-arabinopyranose mutase: RGP3-2 (SELMODRAFT_136407), RGP2-1 (SELMODRAFT_140071), RGP2-2 (SELMODRAFT_146234), RGP1-2 (SELMODRAFT_230481), RGP4-2 (SELMODRAFT_408117), RGP4-1 (SELMODRAFT_437552), RGP1-1 (SELMODRAFT_76446), RGP3-1 (SELMODRAFT_96340).
- Arabinan => L-Arabinose. Arabinan + H2O <=> Arabinan + L-Arabinose (R01762, EC 3.2.1.55). Catalysed by alpha-L-arabinofuranosidase: SELMODRAFT_125649, SELMODRAFT_133899, SELMODRAFT_267967, SELMODRAFT_269745.
- GDP-mannose <=> GDP-L-galactose (R00889, EC 5.1.3.18). Catalysed by GDP-D-mannose 3', 5'-epimerase: SELMODRAFT_110416, SELMODRAFT_128181, SELMODRAFT_157784, SELMODRAFT_178232, SELMODRAFT_272082, SELMODRAFT_406366, SELMODRAFT_76013, SELMODRAFT_76257, SELMODRAFT_79000, SELMODRAFT_83391.
- GDP-mannose <=> GDP-L-gulose (R07672, EC 5.1.3.18). Catalysed by GDP-D-mannose 3', 5'-epimerase: SELMODRAFT_110416, SELMODRAFT_128181, SELMODRAFT_157784, SELMODRAFT_178232, SELMODRAFT_272082, SELMODRAFT_406366, SELMODRAFT_76013, SELMODRAFT_76257, SELMODRAFT_79000, SELMODRAFT_83391.
- alpha-D-Galactose 1-phosphate <=> UDP-alpha-D-galactose. UTP + alpha-D-Galactose 1-phosphate <=> Diphosphate + UDP-alpha-D-galactose (R00502, EC 2.7.7.64). Catalysed by UDP-sugar pyrophosphorylase: SELMODRAFT_100378, SELMODRAFT_118485.
- 1-Phospho-alpha-D-galacturonate => D-Galacturonate. ATP + D-Galacturonate <=> ADP + 1-Phospho-alpha-D-galacturonate (R01980, EC 2.7.1.44). Catalysed by galacturonokinase: SELMODRAFT_236677, SELMODRAFT_82393.
- UDP-D-galacturonate => Pectin. n UDP-D-galacturonate <=> n UDP + Pectin (R05191, EC 2.4.1.43). Catalysed by alpha-1,4-galacturonosyltransferase: GAUT2-2 (SELMODRAFT_112387), GAUT3-1 (SELMODRAFT_170799), GAUT4-2 (SELMODRAFT_183138), GAUT1-2 (SELMODRAFT_440136), GAUT5-1 (SELMODRAFT_440751), SELMODRAFT_450645, GAUT4-1 (SELMODRAFT_451048), GAUT1-1 (SELMODRAFT_451070), GAUT2-1 (SELMODRAFT_451073), GAUT3-2 (SELMODRAFT_94325).
- D-Fructose => D-Fructose 6-phosphate. ATP + D-Fructose <=> ADP + D-Fructose 6-phosphate (R00760, EC 2.7.1.1, 2.7.1.4). Catalysed by hexokinase: SELMODRAFT_117919, SELMODRAFT_150326, SELMODRAFT_231902, SELMODRAFT_232972, SELMODRAFT_234446, SELMODRAFT_269299, SELMODRAFT_269350, SELMODRAFT_441916; fructokinase: SELMODRAFT_102153, SELMODRAFT_102797, SELMODRAFT_128887, SELMODRAFT_165981, SELMODRAFT_236970, SELMODRAFT_425086, SELMODRAFT_428214.
- alpha-D-Xylose 1-phosphate <=> UDP-D-xylose. UTP + alpha-D-Xylose 1-phosphate <=> Diphosphate + UDP-D-xylose (R01471, EC 2.7.7.64). Catalysed by UDP-sugar pyrophosphorylase: SELMODRAFT_100378, SELMODRAFT_118485.
- N-Acetyl-D-galactosamine => N-Acetyl-alpha-D-galactosamine 1-phosphate. N-Acetyl-D-galactosamine + ATP <=> N-Acetyl-alpha-D-galactosamine 1-phosphate + ADP (R08967, EC 2.7.1.157). Catalysed by N-acetylgalactosamine kinase: SELMODRAFT_144964, SELMODRAFT_268487.

[Modules complete in this genome]
- UDP-Glc biosynthesis, Glc => UDP-Glc (M00549)
- UDP-GlcNAc biosynthesis, eukaryotes, Fru-6P => UDP-GlcNAc (M00892)
- UDP-L-Ara biosynthesis, L-Ala => UDP-L-Ala (M00998)
- UDP-Xyl/L-Ara biosynthesis, UDP-Glc => UDP-Xyl => UDP-L-Ala (M00997)
- UDP-GlcA/GalA biosynthesis, UDP-Glc => UDP-GlcA => UDP-GalA (M00999)
- UDP-GlcA biosynthesis, myo-inositol => GlcA => UDP-GlcA (M00994)
- UDP-GlcNAc biosynthesis, GlcNAc => UDP-GlcNAc (M01003)
- GDP-Man biosynthesis, Man => GDP-Man (M01015)
- GDP-Man biosynthesis, Fru-6P => GDP-Man (M01000)
